Organism: Oryza alta
Source: MapMan bin assignment (PLAZA 5.0)

Genes assigned to this bin (7):
GWHGAZTO030928, GWHGAZTO080599, GWHGAZTO080512, GWHGAZTO045437, GWHGAZTO030846, GWHGAZTO092915, GWHGAZTO080508

MapMan bin: Phytohormone action > cytokinin > conjugation and degradation > UDP-dependent glycosyl transferase
Identifier: 11.4.3.1
Parent bin: Phytohormone action > cytokinin > conjugation and degradation
